Organism: Thiomonas delicata. Proteins placed by automatic annotation (unreviewed entries).

Sub-pathway: CoA from (R)-pantothenate
Step 1 of 5: pantothenate kinase (EC 2.7.1.33). Genes: coaX (THIARS_70187, A0A238D5I2)
  (R)-pantothenate + ATP = (R)-4'-phosphopantothenate + ADP + H(+) [RHEA:16373]
Step 3 of 5: phosphopantothenoylcysteine decarboxylase (EC 4.1.1.36); phosphopantothenate--cysteine ligase (CTP) (EC 6.3.2.5). Genes: dfp (THIARS_61042, A0A238D537)
  N-[(R)-4-phosphopantothenoyl]-L-cysteine + H(+) = (R)-4'-phosphopantetheine + CO2 [RHEA:16793]
  (R)-4'-phosphopantothenate + L-cysteine + CTP = N-[(R)-4-phosphopantothenoyl]-L-cysteine + CMP + diphosphate + H(+) [RHEA:19397]
Step 4 of 5: pantetheine-phosphate adenylyltransferase (EC 2.7.7.3). Genes: coaD (THIARS_60972, A0A238D4W7)
  (R)-4'-phosphopantetheine + ATP + H(+) = 3'-dephospho-CoA + diphosphate [RHEA:19801]
Step 5 of 5: dephospho-CoA kinase (EC 2.7.1.24). Genes: coaE (THIARS_60469, A0A238D3A8)
  3'-dephospho-CoA + ATP = ADP + CoA + H(+) [RHEA:18245]

Pathway: coenzyme A biosynthesis (cofactor biosynthesis) in Thiomonas delicata.
